Starch and sucrose metabolism in Mycobacterium peregrinum CSUR P2098
Subsystem of EMBL GEMs Mycobacterium peregrinum CSUR P2098, a genome-scale metabolic model of Mycobacterium peregrinum CSUR P2098. It holds 3 reactions and 3 genes.
The model file names no subsystems; reactions are grouped by the subsystem or pathway that their identifiers have in BiGG, VMH, KEGG or MetaCyc, so a group may be only a fragment of its pathway.

reaction | equation | compartment | EC | gene rule | PMID
Beta-glucosidase | H2O + Cellobiose => 2 D-Glucose | cytosol | 3.2.1.74 | WP_082449216.1 | -
Alpha glucosidase | H2O + Maltose => 2 D-Glucose | cytosol | 3.2.1.20 | WP_055115668.1 | -
Maltose phosphorylase | Maltose + Phosphate => D-Glucose + Beta D Glucose 1 phosphate | cytosol | 2.4.1.8 | WP_055111421.1 | -

Genes: WP_082449216.1, WP_055115668.1, WP_055111421.1